RNA processing > RNA modification > rRNA/tRNA methylation > TRM11-TRM112 tRNA guanosine-methyltransferase complex > TRM112 component
Ostreococcus lucimarinus, MapMan bin assignment (Mercator4 X4, Ensembl Plants 39)

Identifier: 16.7.7.10.2
Parent bin: RNA processing > RNA modification > rRNA/tRNA methylation > TRM11-TRM112 tRNA guanosine-methyltransferase complex

Genes assigned to this bin (1):
- OSTLU_40420 (predicted protein)
